stachyose degradation

Organism: Brachypodium distachyon
Source: BrachypodiumCyc table of 20230103 (computationally predicted pathway/genome database)

Steps:
1. stachyose + H2O => raffinose + α-D-galactopyranose (EC 3.2.1.22; RXN-11501)
   enzyme: alkaline α- galactosidase, encoded by Bradi3g39220
2. raffinose + H2O => α-D-galactopyranose + sucrose (EC 3.2.1; RXN-11502)
   no enzyme is linked to this step in the database
3. α-D-galactopyranose + ATP => H+ + α-D-galactose 1-phosphate + ADP (EC 2.7.1.6; GALACTOKIN-RXN)
   enzyme: galactokinase, encoded by Bradi1g02810
   follows step 4
4. H+ + α-D-galactose 1-phosphate + UTP => UDP-α-D-galactose + diphosphate (EC 2.7.7.10, 2.7.7.64; UTPHEXPURIDYLYLTRANS-RXN)
   enzyme: UDP-galactose pyrophosphorylase, encoded by Bradi1g56120, Bradi4g22218, Bradi1g34180
   follows step 5
5. UDP-α-D-galactose <=> UDP-α-D-glucose (EC 5.1.3.2; UDPGLUCEPIM-RXN)
   enzyme: UDP-glucose 4-epimerase, encoded by Bradi2g14250, Bradi3g35180, Bradi4g08030, Bradi4g28040, Bradi4g35790
6. UDP-α-D-glucose + α-D-galactose 1-phosphate => UDP-α-D-galactose + α-D-glucopyranose 1-phosphate (EC 2.7.7.12; GALACTURIDYLYLTRANS-RXN)
   no enzyme is linked to this step in the database
   follows step 3
7. α-D-glucopyranose 1-phosphate + UTP + H+ <=> UDP-α-D-glucose + diphosphate (EC 2.7.7.64, 2.7.7.9; GLUC1PURIDYLTRANS-RXN)
   enzyme: UTP—glucose-1-phosphate uridylyltransferase, encoded by Bradi2g22680, Bradi3g01640, Bradi4g37350, Bradi1g34180
   follows step 5, 3

Genes (13): Bradi3g39220, Bradi1g02810, Bradi1g56120, Bradi4g22218, Bradi1g34180, Bradi2g14250, Bradi3g35180, Bradi4g08030, Bradi4g28040, Bradi4g35790, Bradi2g22680, Bradi3g01640, Bradi4g37350

Identifier: PWY-6527
Pathway class: Sugar Degradation
Evidence in the reference record: computational

Summary (from the reference record of this pathway):
Translocation of raffinose and stachyose is pronounced in members of the Cucurbitaceae family. One of the photosynthetic products in Cucurbitaceae is translocated as raffinose and stachyose [PMID 12943544]. Galactose metabolism in fruits is poorly understood as compared to sucrose metabolism, Cucurbitaceae plants are excellent models to elucidate the various pathways of galactose metabolism, particularly those involved in fruit ripening [PMID 16829585]. This pathway describes the degradation of stachyose and raffinose and recruitment of α-D-galactose into the fruit sink where a series of enzymes phosphorylate them. Free galactose is not present in the sink tissues. The raffinose and stachyose oligosaccharides are first subjected to α-galactosidase activity, which release free galactose into the sink tissue. The pathway begins by the hydrolytic removal of α-D-galactose and is translocated into the fruit sink [PMID 16662141].
